Organism: Miscanthus sinensis
Source: MapMan bin assignment (PLAZA 5.0)

Genes assigned to this bin (24):
Misin01G228100, Misin01G363100, Misin01G368800, Misin01G368900, Misin02G220800, Misin02G344700, Misin02G358500, Misin03G306100, Misin03G306200, Misin03G306600, Misin04G338600, Misin05G129000, Misin06G111900, Misin07G322100, Misin11G045000, Misin12G046800, Misin12G047400, Misin13G087500, Misin17G000300, Misin18G139800, Misin18G167600, Misin19G140100, Misin19G161500, MisinT008100

MapMan bin: Solute transport > primary active transport > P-type ATPase superfamily > P4 family > phospholipid flippase complex > P4-type ATPase component ALA
Identifier: 24.1.2.4.1.1
Parent bin: Solute transport > primary active transport > P-type ATPase superfamily > P4 family > phospholipid flippase complex
